Guanine degradation in Fusarium mundagurra

Class: Purine metabolism. Proteins placed by automatic annotation (unreviewed entries).

Sub-pathway: xanthine from guanine
Step 1 of 1: guanine deaminase (EC 3.5.4.3). Genes: FMUND_6183 (A0A8H5YQ80), FMUND_5495 (A0A8H5YV51)
  guanine + H2O + H(+) = xanthine + NH4(+) [RHEA:14665]
